Organism: Mus musculus
Source: Rat Genome Database disease ontology annotations
Evidence codes: ISO sequence orthology

Genes annotated directly (2):
- Ccbe1 (collagen and calcium binding EGF domains 1): ISO from OMIM; ISO from ClinVar PMID:16199547
- Fat4 (FAT atypical cadherin 4): ISO from ClinVar PMID:25741868

Disease: Hennekam Lymphangiectasia-Lymphedema Syndrome 1
Identifier: DOID:9003821
Synonyms: HKLLS1
Parent terms: is a Hennekam syndrome
